A KEGG organism pathway
Organism: Kryptolebias marmoratus (mangrove rivulus) (Eukaryotes > Animals > Fishes > other Teleostei)
The steps and any description are KEGG's general ones. This genome's genes are matched to them by orthology.

Interactions and regulation (reference wiring, genes placed by orthology)
- rassf1/108231137 [RASSF1] activates stk3.
- stk3 activates lats1/lats2 and mob1a/108242606 [MOB1] by phosphorylation.
- lats1/lats2 inhibits yap1/108237007 [YAP1] by phosphorylation.
- rassf6 inhibits stk3.
- csnk1e/108236195 [CSNK1E] indirectly activates the complex of 108246876 [WWC1] + nf2a/nf2b + frmd6/zgc:172136/108247995 [FRMD1].
- 108246876 [WWC1] indirectly activates the complex of sav1 + stk3.
- rassf2b/rassf4a inhibits stk3.
- wtip/ajuba/limd1a inhibits sav1 and lats1/lats2.
- yap1/108237007 [YAP1] binds tead1b group (tead1b, tead3a, tead1a, 108231638 [TEAD], 108246608 [TEAD]).
- csnk1e/108236195 [CSNK1E] indirectly activates the complex of 108246876 [WWC1] + nf2a/nf2b.
- 108246876 [WWC1] indirectly activates the complex of sav1 + stk3.
- lats1/lats2 inhibits yap1/108237007 [YAP1].
- pak1 indirectly activates tead1b group.

Genes
- pak1 (108248931): serine/threonine-protein kinase PAK 1 [K04409; EC 2.7.11.1]
- stk3 (108242124): serine/threonine kinase 3 [K04412]
- mob1a (108234424): MOB kinase activator 1 [K06685]
- 108242606: MOB kinase activator 1 [K06685]
- lats1 (108233497): serine/threonine-protein kinase LATS1 [K08791; EC 2.7.11.1]
- lats2 (108244207): serine/threonine-protein kinase LATS2 [K08791; EC 2.7.11.1]
- csnk1e (108235881): casein kinase I isoform X1 [K08960; EC 2.7.11.1]
- 108236195: casein kinase I [K08960; EC 2.7.11.1]
- tead1b (108228756): transcriptional enhancer factor TEF-1 isoform X1 [K09448]
- 108231638: transcriptional enhancer factor TEF-5 isoform X1 [K09448]
- tead3a (108235248): transcriptional enhancer factor TEF-5 [K09448]
- tead1a (108243483): transcriptional enhancer factor TEF-1a [K09448]
- 108246608: transcriptional enhancer factor TEF-3 isoform X1 [K09448]
- 108231137: Ras association domain-containing protein 1 [K09850]
- rassf1 (108247374): Ras association domain-containing protein 1 [K09850]
- rassf2b (108233765): Ras association domain-containing protein 2/4 [K09851]
- rassf4a (108234133): Ras association domain-containing protein 2/4 [K09851]
- rassf6 (108232595): Ras association domain-containing protein 6 [K09854]
- wtip (108243318): Wilms tumor protein 1-interacting protein homolog isoform X1 [K16682]
- ajuba (108245923): LIM domain-containing protein ajuba [K16682]
- limd1a (108249041): LIM domain-containing protein 1 [K16682]
- nf2a (108246941): merlin [K16684]
- nf2b (108248420): merlin [K16684]
- 108246876: protein KIBRA [K16685]
- sav1 (108237562): scaffold protein salvador [K16686]
- yap1 (108236034): transcriptional coactivator YAP1 [K16687]
- 108237007: transcriptional coactivator YAP1 [K16687]
- zgc:172136 (108234088): FERM domain-containing protein 1 [K16821]
- 108247995: FERM domain-containing protein 1 [K16821]
- frmd6 (108232286): FERM domain-containing protein 6 [K16822]

The pathway described above: Hippo signaling pathway - multiple species - Kryptolebias marmoratus (mangrove rivulus)
KEGG pathway kmr04392
Class: Environmental Information Processing > Signal transduction

Hippo signaling pathways control diverse aspects of cell proliferation, survival, and morphogenesis in eukaryotes. The core organization of these networks is conserved over a billion years of evolution, with related forms described in animals and fungi. In Drosophila and mammals, Hippo/MST co-operate with Mats/Mob1 and Salvador/WW45 to activate Warts/LATS, which negatively regulates Yorkie/YAP. Yorkie/YAP interact with Scalloped/TEAD to promote gene transcriptions and control organ size through the balance between cell proliferation and apoptosis. In C. elegans, WTS-1 YAP-1 EGL-44 axis is conserved and regulates thermotolerance and healthy lifespan. In S. cerevisiae, the LATS-related Dbf2 or Dbf20 kinase in complex with Mob1 controls mitotic exit and cytokinesis, and the Hippo/MST family of kinases, STE-20, modulates Tec1, the putative yeast TEAD ortholog.
